CTP biosynthesis via de novo pathway in Mycobacterium [tuberculosis] TKK-01-0051

Class: Pyrimidine metabolism. Proteins placed by automatic annotation (unreviewed entries).

Sub-pathway: UDP from UMP (UMPK route)
Step 1 of 1: UMP kinase (EC 2.7.4.22). Genes: pyrH (K875_01992, A0A051U5Y0)
  UMP + ATP = UDP + ADP [RHEA:24400]

Sub-pathway: CTP from UDP
Step 2 of 2: CTP synthase (glutamine hydrolyzing) (EC 6.3.4.2). Genes: pyrG (K875_02708, A0A051U1V0)
  UTP + L-glutamine + ATP + H2O = CTP + L-glutamate + ADP + phosphate + 2 H(+) [RHEA:26426]
  L-glutamine + H2O = L-glutamate + NH4(+) [RHEA:15889]
  UTP + NH4(+) + ATP = CTP + ADP + phosphate + 2 H(+) [RHEA:16597]
